One subsystem of EMBL GEMs Ornithobacterium rhinotracheale DSM 15997, a genome-scale metabolic model of Ornithobacterium rhinotracheale DSM 15997: 3 reactions and 3 genes.
The model file names no subsystems; reactions are grouped by the subsystem or pathway that their identifiers have in BiGG, VMH, KEGG or MetaCyc, so a group may be only a fragment of its pathway.

- Nicotinamide adenine dinucleotide + R Acetoin => H+ + Nicotinamide adenine dinucleotide - reduced + Diacetyl in the cytosol. Acetoin dehydrogenase (EC 1.1.1.303), encoded by ORNRH_RS09975.
- Nicotinamide adenine dinucleotide phosphate + R Acetoin => H+ + Nicotinamide adenine dinucleotide phosphate - reduced + Diacetyl in the cytosol. Acetoin dehydrogenase, encoded by ORNRH_RS09975.
- CO2 + H2O <=> H+ + Bicarbonate in the cytosol. HCO3 equilibration reaction (EC 4.2.1.1), encoded by ORNRH_RS03810 or ORNRH_RS03820 (can also be spontaneous).

Genes: ORNRH_RS09975, ORNRH_RS03810, ORNRH_RS03820

Subsystem: Butanoate metabolism